Menaquinone biosynthesis in Arthrobacter cheniae

Class: Quinol/quinone metabolism. Proteins placed by automatic annotation (unreviewed entries).

Sub-pathway: menaquinol from 1,4-dihydroxy-2-naphthoate
Step 1 of 2: 1,4-dihydroxy-2-naphthoate polyprenyltransferase (EC 2.5.1.74). Genes: menA (D6T63_01655, A0A3A5M8P1)
  an all-trans-polyprenyl diphosphate + 1,4-dihydroxy-2-naphthoate + H(+) = a 2-demethylmenaquinol + CO2 + diphosphate [RHEA:26478]
Step 2 of 2: demethylmenaquinone methyltransferase (EC 2.1.1.163). Genes: menG (D6T63_01210, A0A3A5MHN7)
  a 2-demethylmenaquinol + S-adenosyl-L-methionine = a menaquinol + S-adenosyl-L-homocysteine + H(+) [RHEA:42640]

Not placed at a step:
Member: o-succinylbenzoate synthase (EC 4.2.1.113). Genes: menC (D6T63_01250, A0A3A5MFK0)
  (1R,6R)-6-hydroxy-2-succinyl-cyclohexa-2,4-diene-1-carboxylate = 2-succinylbenzoate + H2O [RHEA:10196]
Member: 2-succinyl-5-enolpyruvyl-6-hydroxy-3-cyclohexene-1-carboxylic-acid synthase (EC 2.2.1.9). Genes: menD (D6T63_01235, A0A3A5M5V5)
  isochorismate + 2-oxoglutarate + H(+) = 5-enolpyruvoyl-6-hydroxy-2-succinyl-cyclohex-3-ene-1-carboxylate + CO2 [RHEA:25593]
Member: 1,4-dihydroxy-2-naphthoyl-CoA synthase (EC 4.1.3.36). Genes: menB (D6T63_01645, A0A3A5MFR1)
  2-succinylbenzoyl-CoA + H(+) = 1,4-dihydroxy-2-naphthoyl-CoA + H2O [RHEA:26562]
